MapMan bin: Secondary metabolism > terpenoids > mevalonate pathway > mevalonate diphosphate decarboxylase
Species: Solanum tuberosum
Database: MapMan bin assignment (PLAZA 5.0)
Identifier: 9.1.1.6
Parent bin: Secondary metabolism > terpenoids > mevalonate pathway

Genes assigned to this bin (4):
LOC102604354, PGSC0003DMG400011919, PGSC0003DMG400011923, PGSC0003DMG400016014
